Menaquinone biosynthesis in Acinetobacter gandensis

Class: Quinol/quinone metabolism. Proteins placed by automatic annotation (unreviewed entries).

Sub-pathway: menaquinol from 1,4-dihydroxy-2-naphthoate
Step 2 of 2: demethylmenaquinone methyltransferase (EC 2.1.1.163); 2-methoxy-6-polyprenyl-1,4-benzoquinol methylase (EC 2.1.1.201). Genes: ubiE (A9J31_00140, A0A1A7REU9)
  a 2-demethylmenaquinol + S-adenosyl-L-methionine = a menaquinol + S-adenosyl-L-homocysteine + H(+) [RHEA:42640]
  a 2-methoxy-6-(all-trans-polyprenyl)benzene-1,4-diol + S-adenosyl-L-methionine = a 5-methoxy-2-methyl-3-(all-trans-polyprenyl)benzene-1,4-diol + S-adenosyl-L-homocysteine + H(+) [RHEA:28286]
